Organism: Saccharum spontaneum
Source: MapMan bin assignment (PLAZA 5.0)

Genes assigned to this bin (5):
Sspon.05G0020030-1A, Sspon.05G0020030-3D, Sspon.05G0020030-2C, Sspon.05G0020060-1A, Sspon.05G0020030-1P

MapMan bin: Protein biosynthesis > mRNA quality control > NGD No-Go Decay > Ribosome-associated Quality Control (RQC) complex > E3 ubiquitin ligase component LTN1
Identifier: 17.3.3.2.1
Parent bin: Protein biosynthesis > mRNA quality control > NGD No-Go Decay > Ribosome-associated Quality Control (RQC) complex
